MapMan bin: Vesicle trafficking > ER export trafficking > vesicle tethering > TRAPP-I tethering complex > component TRAPPC5/TRS31
Species: Trochodendron aralioides
Database: MapMan bin assignment (PLAZA 5.0)
Identifier: 22.1.3.1.5
Parent bin: Vesicle trafficking > ER export trafficking > vesicle tethering > TRAPP-I tethering complex

Genes assigned to this bin (2):
- TAR636G1369
- TAR625G1476
